Pyruvate fermentation to lactate in Paenirhodobacter huangdaonensis

Class: Fermentation. Proteins placed by automatic annotation (unreviewed entries).

Sub-pathway: (S)-lactate from pyruvate
Step 1 of 1: L-lactate dehydrogenase (EC 1.1.1.27). Genes: ldh (EOW66_03410, A0A3S3NBM9)
  (S)-lactate + NAD(+) = pyruvate + NADH + H(+) [RHEA:23444]
